One subsystem of EMBL GEMs Pseudophaeobacter leonis 306, a genome-scale metabolic model of Pseudophaeobacter leonis 306: 55 reactions and 32 genes.
The model file names no subsystems; reactions are grouped by the subsystem or pathway that their identifiers have in BiGG, VMH, KEGG or MetaCyc, so a group may be only a fragment of its pathway.

reaction | equation | compartment | EC | gene rule | PMID
Acyl-CoA dehydrogenase (butanoyl-CoA) | Butanoyl-CoA + FAD <-> Crotonoyl-CoA + FADH2 | cytosol | 1.3.99.3 | WP_083096220.1 or WP_083096222.1 or WP_083098150.1 or WP_083100542.1 or WP_083100754.1 | -
3-hydroxyacyl-CoA dehydratase (3-hydroxybutanoyl-CoA) | (S)-3-Hydroxybutanoyl-CoA <-> Crotonoyl-CoA + H2O | cytosol | 4.2.1.55 | WP_083096218.1 or WP_083096224.1 or WP_083096983.1 or WP_083097086.1 or WP_083100992.1 or WP_083101148.1 | -
Acyl-CoA dehydrogenase (hexanoyl-CoA) | FAD + Hexanoyl-CoA (n-C6:0CoA) <-> FADH2 + Trans-Hex-2-enoyl-CoA | cytosol | 1.3.99.3 | WP_083096220.1 or WP_083096222.1 or WP_083098150.1 or WP_083100542.1 or WP_083100754.1 | -
3-hydroxyacyl-CoA dehydratase (3-hydroxyhexanoyl-CoA) | (S)-3-Hydroxyhexanoyl-CoA <-> H2O + Trans-Hex-2-enoyl-CoA | cytosol | 4.2.1.74 | WP_083096224.1 or WP_083096517.1 or WP_083096983.1 or WP_083097086.1 or WP_083100992.1 or WP_083101148.1 | -
Acyl-CoA dehydrogenase (octanoyl-CoA) | FAD + Octanoyl-CoA (n-C8:0CoA) <-> FADH2 + Trans-Oct-2-enoyl-CoA | cytosol | 1.3.99.3 | WP_083096220.1 or WP_083096222.1 or WP_083098150.1 or WP_083100542.1 or WP_083100754.1 | -
3-hydroxyacyl-CoA dehydratase (3-hydroxyoctanoyl-CoA) | (S)-3-Hydroxyoctanoyl-CoA <-> H2O + Trans-Oct-2-enoyl-CoA | cytosol | 4.2.1.74 | WP_083096224.1 or WP_083096517.1 or WP_083096983.1 or WP_083097086.1 or WP_083100992.1 or WP_083101148.1 | -
Acyl-CoA dehydrogenase (dodecanoyl-CoA) | Dodecanoyl-CoA (n-C12:0CoA) + FAD -> Trans-Dodec-2-enoyl-CoA + FADH2 | cytosol | 1.3.99.3 | WP_083096220.1 or WP_083096222.1 or WP_083098150.1 or WP_083100542.1 or WP_083100754.1 | -
3-hydroxyacyl-CoA dehydratase (3-hydroxydodecanoyl-CoA) | (S)-3-Hydroxydodecanoyl-CoA <-> Trans-Dodec-2-enoyl-CoA + H2O | cytosol | 4.2.1.74 | WP_083096224.1 or WP_083096983.1 or WP_083097086.1 or WP_083100992.1 or WP_083101148.1 | -
Acyl-CoA dehydrogenase (tetradecanoyl-CoA) | FAD + Tetradecanoyl-CoA (n-C14:0CoA) <-> FADH2 + Trans-Tetradec-2-enoyl-CoA | cytosol | 1.3.99.3 | WP_083096220.1 or WP_083096222.1 or WP_083098150.1 or WP_083100542.1 or WP_083100754.1 | -
3-cis-2-trans-enoyl-CoA isomerase | Tetradecenoyl-CoA (n-C14:1CoA) <-> Trans-Tetradec-2-enoyl-CoA | cytosol | 5.3.3.8 | WP_083096224.1 or WP_083096983.1 or WP_083098120.1 or WP_083100992.1 or WP_083101148.1 | -
3-hydroxyacyl-CoA dehydratase (3-hydroxytetradecanoyl-CoA) | (S)-3-Hydroxytetradecanoyl-CoA <-> H2O + Trans-Tetradec-2-enoyl-CoA | cytosol | 4.2.1.74 | WP_083096224.1 or WP_083096517.1 or WP_083096983.1 or WP_083097086.1 or WP_083100992.1 or WP_083101148.1 | -
Acyl-CoA dehydrogenase (octadecanoyl-CoA) | FAD + Stearoyl-CoA (n-C18:0CoA) <-> FADH2 + Trans-Octadec-2-enoyl-CoA | cytosol | - | WP_083096220.1 or WP_083096222.1 or WP_083098150.1 or WP_083100542.1 or WP_083100754.1 | -
3-cis-2-trans-enoyl-CoA isomerase | Octadecenoyl-CoA (n-C18:1CoA) <-> Trans-Octadec-2-enoyl-CoA | cytosol | 5.3.3.8 | WP_083096224.1 or WP_083096983.1 or WP_083098120.1 or WP_083100992.1 or WP_083101148.1 | -
3-hydroxyacyl-CoA dehydratase (3-hydroxyoctadecanoyl-CoA) | (S)-3-Hydroxyoctadecanoyl-CoA <-> H2O + Trans-Octadec-2-enoyl-CoA | cytosol | 4.2.1.134 | WP_083096224.1 or WP_083096983.1 or WP_083100992.1 or WP_083101148.1 | -
3-cis-2-trans-enoyl-CoA isomerase | Hexadecenoyl-CoA (n-C16:1CoA) <-> Trans-Hexadec-2-enoyl-CoA | cytosol | 5.3.3.8 | WP_083096224.1 or WP_083096983.1 or WP_083098120.1 or WP_083100992.1 or WP_083101148.1 | -
Acyl-CoA dehydrogenase (hexadecanoyl-CoA) | FAD + Palmitoyl-CoA (n-C16:0CoA) <-> FADH2 + Trans-Hexadec-2-enoyl-CoA | cytosol | 1.3.99.3 | WP_083096220.1 or WP_083096222.1 or WP_083098150.1 or WP_083100542.1 or WP_083100754.1 | -
3-hydroxyacyl-CoA dehydratase (3-hydroxyhexadecanoyl-CoA) | (S)-3-Hydroxyhexadecanoyl-CoA <-> H2O + Trans-Hexadec-2-enoyl-CoA | cytosol | 4.2.1.74 | WP_083096224.1 or WP_083096517.1 or WP_083096983.1 or WP_083097086.1 or WP_083100992.1 or WP_083101148.1 | -
Acetyl-CoA C-acetyltransferase | 2 Acetyl-CoA <-> Acetoacetyl-CoA + CoA | cytosol | 2.3.1.9 | WP_083096087.1 or WP_083096199.1 or WP_083098347.1 or WP_083101007.1 | -
3-hydroxyacyl-CoA dehydrogenase (acetoacetyl-CoA) | Acetoacetyl-CoA + H+ + NADH <-> (S)-3-Hydroxybutanoyl-CoA + NAD+ | cytosol | 1.1.1.35 | WP_083095992.1 | -
3-hydroxyacyl-CoA dehydrogenase (acetoacetyl-CoA) | (S)-3-Hydroxybutanoyl-CoA + NAD+ -> Acetoacetyl-CoA + H+ + NADH | cytosol | 1.1.1.35 | WP_083096218.1 or WP_083098120.1 or WP_083098221.1 | -
Acetyl-CoA C-acyltransferase (butanoyl-CoA) (r) | Acetyl-CoA + Butanoyl-CoA <-> 3-Oxohexanoyl-CoA + CoA | cytosol | 2.3.1.9 | WP_083096087.1 or WP_083098347.1 | -
3-hydroxyacyl-CoA dehydrogenase (3-oxohexanoyl-CoA) | 3-Oxohexanoyl-CoA + H+ + NADH <-> (S)-3-Hydroxyhexanoyl-CoA + NAD+ | cytosol | 1.1.1.35 | WP_083095992.1 | -
3-hydroxyacyl-CoA dehydrogenase (3-oxohexanoyl-CoA) | (S)-3-Hydroxyhexanoyl-CoA + NAD+ -> 3-Oxohexanoyl-CoA + H+ + NADH | cytosol | 1.1.1.35 | WP_083098120.1 or WP_083098221.1 | -
Acetyl-CoA C-acyltransferase (hexanoyl-CoA) (r) | Acetyl-CoA + Hexanoyl-CoA (n-C6:0CoA) <-> 3-Oxooctanoyl-CoA + CoA | cytosol | 2.3.1.9 | WP_083098347.1 | -
3-hydroxyacyl-CoA dehydrogenase (3-oxooctanoyl-CoA) | 3-Oxooctanoyl-CoA + H+ + NADH <-> (S)-3-Hydroxyoctanoyl-CoA + NAD+ | cytosol | 1.1.1.35 | WP_083095992.1 | -
3-hydroxyacyl-CoA dehydrogenase (3-oxooctanoyl-CoA) | (S)-3-Hydroxyoctanoyl-CoA + NAD+ -> 3-Oxooctanoyl-CoA + H+ + NADH | cytosol | 1.1.1.35 | WP_083098120.1 or WP_083098221.1 | -
Acetyl-CoA C-acyltransferase (octanoyl-CoA) (r) | Acetyl-CoA + Octanoyl-CoA (n-C8:0CoA) <-> 3-Oxodecanoyl-CoA + CoA | cytosol | 2.3.1.9 | WP_083098347.1 | -
3-hydroxyacyl-CoA dehydrogenase (3-oxodecanoyl-CoA) | 3-Oxodecanoyl-CoA + H+ + NADH <-> (S)-3-Hydroxydecanoyl-CoA + NAD+ | cytosol | 1.1.1.35 | WP_083095992.1 | -
3-hydroxyacyl-CoA dehydratase (3-hydroxydecanoyl-CoA) | (S)-3-Hydroxydecanoyl-CoA <-> Trans-Dec-2-enoyl-CoA + H2O | cytosol | 4.2.1.74 | WP_083096224.1 or WP_083096517.1 or WP_083096983.1 or WP_083097086.1 or WP_083100992.1 or WP_083101148.1 | -
Acyl-CoA dehydrogenase (decanoyl-CoA) | Decanoyl-CoA (n-C10:0CoA) + FAD <-> Trans-Dec-2-enoyl-CoA + FADH2 | cytosol | 1.3.99.3 | WP_083096220.1 or WP_083096222.1 or WP_083098150.1 or WP_083100542.1 or WP_083100754.1 | -
3-hydroxyacyl-CoA dehydrogenase (3-oxodecanoyl-CoA) | (S)-3-Hydroxydecanoyl-CoA + NAD+ -> 3-Oxodecanoyl-CoA + H+ + NADH | cytosol | 1.1.1.35 | WP_083098120.1 or WP_083098221.1 | -
Acetyl-CoA C-acyltransferase (decanoyl-CoA) (r) | 3-Oxododecanoyl-CoA + CoA -> Acetyl-CoA + Decanoyl-CoA (n-C10:0CoA) | cytosol | 2.3.1.9 | WP_083098347.1 | -
Acetyl-CoA C-acyltransferase (dodecanoyl-CoA) (r) | Acetyl-CoA + Dodecanoyl-CoA (n-C12:0CoA) <-> 3-Oxotetradecanoyl-CoA + CoA | cytosol | 2.3.1.9 | WP_083098347.1 | -
3-hydroxyacyl-CoA dehydrogenase (3-oxotetradecanoyl-CoA) | 3-Oxotetradecanoyl-CoA + H+ + NADH <-> (S)-3-Hydroxytetradecanoyl-CoA + NAD+ | cytosol | 1.1.1.35 | WP_083095992.1 | -
3-hydroxyacyl-CoA dehydrogenase (3-oxotetradecanoyl-CoA) | (S)-3-Hydroxytetradecanoyl-CoA + NAD+ -> 3-Oxotetradecanoyl-CoA + H+ + NADH | cytosol | 1.1.1.35 | WP_083098120.1 or WP_083098221.1 | -
Acetyl-CoA C-acyltransferase (tetradecanoyl-CoA) (r) | Acetyl-CoA + Tetradecanoyl-CoA (n-C14:0CoA) <-> 3-Oxohexadecanoyl-CoA + CoA | cytosol | 2.3.1.9 | WP_083098347.1 | -
3-hydroxyacyl-CoA dehydrogenase (3-oxohexadecanoyl-CoA) | 3-Oxohexadecanoyl-CoA + H+ + NADH <-> (S)-3-Hydroxyhexadecanoyl-CoA + NAD+ | cytosol | 1.1.1.35 | WP_083095992.1 | -
3-hydroxyacyl-CoA dehydrogenase (3-oxohexadecanoyl-CoA) | (S)-3-Hydroxyhexadecanoyl-CoA + NAD+ -> 3-Oxohexadecanoyl-CoA + H+ + NADH | cytosol | 1.1.1.35 | WP_083098120.1 or WP_083098221.1 | -
Acetyl-CoA acyltransferase (hexadecanoyl-CoA), (r) | 3-Oxooctadecanoyl-CoA + CoA <-> Acetyl-CoA + Palmitoyl-CoA (n-C16:0CoA) | cytosol | - | WP_083098347.1 | -
Acetyl-CoA carboxylase | Acetyl-CoA + ATP + Bicarbonate -> ADP + H+ + Malonyl-CoA + Phosphate | cytosol | 6.4.1.2 | - | -
Malonyl-CoA-ACP transacylase | Acyl carrier protein + Malonyl-CoA <-> CoA + Malonyl-[acyl-carrier protein] | cytosol | 2.3.1.86 | WP_083095740.1 or WP_083100650.1 | -
Fatty acid biosynthesis (n-C12:0) | Acetoacetyl-ACP + 14 H+ + 4 Malonyl-[acyl-carrier protein] + 10 NADPH -> 4 Acyl carrier protein + 4 CO2 + Dodecanoyl-ACP (n-C12:0ACP) + 5 H2O + 10 NADP+ | cytosol | - | (WP_083095866.1 and WP_083096085.1 and WP_083097606.1 and WP_083100648.1) or (WP_083096085.1 and WP_083097606.1 and WP_083097780.1 and WP_083100648.1) | -
Acetyl-CoA ACP transacylase | Acyl carrier protein + Acetyl-CoA <-> Acetyl-ACP + CoA | cytosol | 2.3.1.86 | WP_083098227.1 or WP_083100648.1 or (WP_083098227.1 and WP_083100649.1) | -
Beta-ketoacyl-ACP synthase | Acetyl-ACP + H+ + Malonyl-[acyl-carrier protein] -> Acyl carrier protein + Acetoacetyl-ACP + CO2 | cytosol | 2.3.1.86 | WP_083098227.1 or WP_083098621.1 or WP_083099283.1 or WP_083100648.1 or (WP_083098227.1 and WP_083098621.1) | -
Fatty acid biosynthesis (n-C14:0) | Acetoacetyl-ACP + 17 H+ + 5 Malonyl-[acyl-carrier protein] + 12 NADPH -> 5 Acyl carrier protein + 5 CO2 + 6 H2O + Myristoyl-ACP (n-C14:0ACP) + 12 NADP+ | cytosol | - | (WP_083095866.1 and WP_083096085.1 and WP_083097606.1 and WP_083100648.1) or (WP_083096085.1 and WP_083097606.1 and WP_083097780.1 and WP_083100648.1) | -
Fatty acid biosynthesis (n-C16:0) | Acetoacetyl-ACP + 20 H+ + 6 Malonyl-[acyl-carrier protein] + 14 NADPH -> 6 Acyl carrier protein + 6 CO2 + 7 H2O + 14 NADP+ + Palmitoyl-ACP (n-C16:0ACP) | cytosol | - | (WP_083095866.1 and WP_083096085.1 and WP_083097606.1 and WP_083100648.1) or (WP_083096085.1 and WP_083097606.1 and WP_083097780.1 and WP_083100648.1) | -
3-hydroxy-myristoyl-ACP synthesis | Dodecanoyl-ACP (n-C12:0ACP) + 2 H+ + Malonyl-[acyl-carrier protein] + NADPH -> (R)-3-Hydroxytetradecanoyl-[acyl-carrier protein] + Acyl carrier protein + CO2 + NADP+ | cytosol | - | (WP_083096085.1 and WP_083100648.1) or (WP_083096085.1 and WP_083098227.1 and WP_083098621.1) or (WP_083098006.1 and WP_083098227.1 and WP_083098621.1) | -
Beta-ketoacyl-ACP synthase (2) | Acetyl-CoA + H+ + Malonyl-[acyl-carrier protein] -> Acetoacetyl-ACP + CO2 + CoA | cytosol | 2.3.1.180 | WP_083098227.1 or WP_083100648.1 or (WP_083098227.1 and WP_083098621.1) | -
Malonyl-ACP decarboxylase | H+ + Malonyl-[acyl-carrier protein] -> Acetyl-ACP + CO2 | cytosol | 4.1.1.87 | WP_083098227.1 or WP_083098621.1 or WP_083100648.1 | -
CDP-Diacylglycerol pyrophostatase (Ecoli) | H2O + 0.02 CDPdiacylglycerol (E coli) -> CMP + 2 H+ + 0.02 Phosphatidate (E.coli) | cytosol | - | - | -
CDP-Diacylglycerol synthetase (Ecoli) | CTP + H+ + 0.02 Phosphatidate (E.coli) <-> Diphosphate + 0.02 CDPdiacylglycerol (E coli) | cytosol | - | WP_083100231.1 | -
3-hydroxyacyl-CoA dehydrogenase (3-oxododecanoyl-CoA) | 3-Oxododecanoyl-CoA + H+ + NADH <-> (S)-3-Hydroxydodecanoyl-CoA + NAD+ | cytosol | 1.1.1.35 | WP_083095992.1 | -
3-hydroxyacyl-CoA dehydrogenase (3-oxododecanoyl-CoA) | (S)-3-Hydroxydodecanoyl-CoA + NAD+ -> 3-Oxododecanoyl-CoA + H+ + NADH | cytosol | 1.1.1.35 | WP_083098120.1 or WP_083098221.1 | -
3-hydroxyacyl-CoA dehydrogenase (3-oxooctadecanoyl-CoA), peroxisomal | 3-Oxooctadecanoyl-CoA + H+ + NADH <-> (S)-3-Hydroxyoctadecanoyl-CoA + NAD+ | cytosol | 1.1.1.35 | WP_083095992.1 | -
3-hydroxyacyl-CoA dehydrogenase (3-oxooctadecanoyl-CoA) | (S)-3-Hydroxyoctadecanoyl-CoA + NAD+ -> 3-Oxooctadecanoyl-CoA + H+ + NADH | cytosol | 1.1.1.35 | WP_083098120.1 | -

Genes: WP_083096087.1, WP_083096199.1, WP_083098347.1, WP_083101007.1, WP_083096220.1, WP_083096222.1, WP_083098150.1, WP_083100542.1, WP_083100754.1, WP_083098227.1, WP_083100648.1, WP_083100649.1, WP_083095866.1, WP_083096085.1, WP_083097606.1, WP_083097780.1, WP_083096224.1, WP_083096983.1, WP_083098120.1, WP_083100992.1, WP_083101148.1, WP_083100231.1, WP_083096218.1, WP_083097086.1, WP_083096517.1, WP_083095992.1, WP_083098221.1, WP_083098621.1, WP_083099283.1, WP_083098006.1, WP_083095740.1, WP_083100650.1

Subsystem: Membrane Lipid Metabolism